A KEGG organism pathway
Organism: Burkholderia mallei NCTC 10247 (Prokaryotes > Bacteria > Betaproteobacteria > Burkholderia)
Genes are placed on KEGG's reference pathway by orthology. The organism may not use every step.

## Reaction sequence 1
(1) L-Glutamate => L-Glutamyl 5-phosphate. ATP + L-Glutamate <=> ADP + L-Glutamyl 5-phosphate (R00239, EC 2.7.2.11). Catalysed by glutamate 5-kinase: proB (BMA10247_3261).
(2) L-Glutamyl 5-phosphate => L-Glutamate 5-semialdehyde. L-Glutamate 5-semialdehyde + Orthophosphate + NADP+ <=> L-Glutamyl 5-phosphate + NADPH + H+ (R03313, EC 1.2.1.41). Catalysed by glutamate-5-semialdehyde dehydrogenase: proA (BMA10247_2637).
(3) L-Glutamate 5-semialdehyde <=> (S)-1-Pyrroline-5-carboxylate. L-Glutamate 5-semialdehyde <=> (S)-1-Pyrroline-5-carboxylate + H2O (R03314). Non-enzymatic.
(4) (S)-1-Pyrroline-5-carboxylate <=> L-Proline. L-Proline + NADP+ <=> (S)-1-Pyrroline-5-carboxylate + NADPH + H+ (R01251, EC 1.5.1.2). Catalysed by pyrroline-5-carboxylate reductase: proC (BMA10247_2597).

## Reaction sequence 2
(1) L-Proline => (S)-1-Pyrroline-5-carboxylate. L-Proline + Quinone <=> (S)-1-Pyrroline-5-carboxylate + Hydroquinone (R01253, EC 1.5.5.2). Catalysed by RHH-type transcriptional regulator, proline utilization regulon repressor / proline dehydrogenase / delta 1-pyrroline-5-carboxylate dehydrogenase: putA (BMA10247_3026).
(2) (S)-1-Pyrroline-5-carboxylate <=> L-Glutamate 5-semialdehyde. L-Glutamate 5-semialdehyde <=> (S)-1-Pyrroline-5-carboxylate + H2O (R03314). Non-enzymatic.
(3) L-Glutamate 5-semialdehyde => L-Glutamate. L-Glutamate 5-semialdehyde + NADP+ + H2O <=> L-Glutamate + NADPH + H+ (R13148, EC 1.2.1.88). Catalysed by RHH-type transcriptional regulator, proline utilization regulon repressor / proline dehydrogenase / delta 1-pyrroline-5-carboxylate dehydrogenase: putA.

## Reaction sequence 3 (genes listed for only part of it)
(1) L-Arginine => N2-Succinyl-L-arginine. Succinyl-CoA + L-Arginine <=> CoA + N2-Succinyl-L-arginine (R00832, EC 2.3.1.109). Catalysed by arginine N-succinyltransferase: BMA10247_1734, BMA10247_1735.
(2) N2-Succinyl-L-arginine => N2-Succinyl-L-ornithine. N2-Succinyl-L-arginine + 2 H2O <=> N2-Succinyl-L-ornithine + CO2 + 2 Ammonia (R04189, EC 3.5.3.23). Catalysed by succinylarginine dihydrolase: astB (BMA10247_1732).
(3) N2-Succinyl-L-ornithine => N-Succinyl-L-glutamate 5-semialdehyde. N2-Succinyl-L-ornithine + 2-Oxoglutarate <=> N-Succinyl-L-glutamate 5-semialdehyde + L-Glutamate (R04217, EC 2.6.1.81). Catalysed by succinylornithine aminotransferase: astC (BMA10247_1736).
(4) N-Succinyl-L-glutamate 5-semialdehyde => N-Succinyl-L-glutamate. Reaction R05049. No gene is listed for this step.
(5) N-Succinyl-L-glutamate => L-Glutamate. N-Succinyl-L-glutamate + H2O <=> L-Glutamate + Succinate (R00411, EC 3.5.1.96). Catalysed by succinylglutamate desuccinylase: astE (BMA10247_1731).

## Reaction sequence 4 (genes listed for only part of it)
(1) L-Arginine => Agmatine. L-Arginine <=> Agmatine + CO2 (R00566, EC 4.1.1.19). Catalysed by arginine decarboxylase: BMA10247_1611.
(2) Agmatine => Putrescine. Reaction R01157. No gene is listed for this step.
(3) New starting compound: S-Adenosyl-L-methionine => S-Adenosylmethioninamine. Reaction R00178. No gene is listed for this step.
(4) S-Adenosylmethioninamine + Putrescine => Spermidine. S-Adenosylmethioninamine + Putrescine <=> 5'-Methylthioadenosine + Spermidine (R01920, EC 2.5.1.16). Catalysed by spermidine synthase: BMA10247_3315.

## Further reactions
N4-Acetylaminobutanal => 4-Acetamidobutanoate. N4-Acetylaminobutanal + NAD+ + H2O <=> 4-Acetamidobutanoate + NADH + H+ (R05050, EC 1.2.1.3). Catalysed by aldehyde dehydrogenase (NAD+): aldA (BMA10247_1063), BMA10247_1591.
gamma-L-Glutamylputrescine => gamma-Glutamyl-gamma-aminobutyraldehyde. gamma-L-Glutamylputrescine + H2O + Oxygen <=> gamma-Glutamyl-gamma-aminobutyraldehyde + Ammonia + Hydrogen peroxide (R07415, EC 1.4.3.-). Catalysed by gamma-glutamylputrescine oxidase: BMA10247_A1637.
(S)-1-Pyrroline-5-carboxylate <=> L-Proline. L-Proline + NAD+ <=> (S)-1-Pyrroline-5-carboxylate + NADH + H+ (R01248, EC 1.5.1.2). Catalysed by pyrroline-5-carboxylate reductase: proC.
4-Guanidinobutanamide => 4-Guanidinobutanoate. 4-Guanidinobutanamide + H2O <=> 4-Guanidinobutanoate + Ammonia (R03180, EC 3.5.1.4). Catalysed by amidase: BMA10247_0381, nylA (BMA10247_3137), BMA10247_A0990, pam (BMA10247_A2352).
4-Guanidinobutanoate <=> 4-Aminobutanoate. 4-Guanidinobutanoate + H2O <=> 4-Aminobutanoate + Urea (R01990, EC 3.5.3.7). Catalysed by guanidinobutyrase: speB (BMA10247_A0674).
N-Carbamoylputrescine => Putrescine. N-Carbamoylputrescine + H2O <=> Putrescine + CO2 + Ammonia (R01152, EC 3.5.1.53). Catalysed by N-carbamoylputrescine amidase: aguB (BMA10247_2310), aguB (BMA10247_2312), aguB (BMA10247_2333).
4-Aminobutyraldehyde => 4-Aminobutanoate. 4-Aminobutyraldehyde + NADP+ + H2O <=> 4-Aminobutanoate + NADPH + H+ (R01986, EC 1.2.1.3). Catalysed by aldehyde dehydrogenase (NAD+): aldA, BMA10247_1591.
4-Aminobutyraldehyde => 4-Aminobutanoate. 4-Aminobutyraldehyde + NAD+ + H2O <=> 4-Aminobutanoate + NADH + H+ (R02549, EC 1.2.1.19, 1.2.1.3). Catalysed by aldehyde dehydrogenase (NAD+): aldA, BMA10247_1591; aminobutyraldehyde dehydrogenase: BMA10247_A0846.
Carboxyspermidine => Spermidine. Carboxyspermidine <=> Spermidine + CO2 (R09081, EC 4.1.1.96). Catalysed by carboxynorspermidine decarboxylase: BMA10247_A1615.
Creatinine => N-Methylhydantoin. Creatinine + H2O <=> N-Methylhydantoin + Ammonia (R02922, EC 3.5.4.21). Catalysed by cytosine/creatinine deaminase: codA (BMA10247_A1831).
L-Glutamate 5-semialdehyde => L-Glutamate. L-Glutamate 5-semialdehyde + NAD+ + H2O <=> L-Glutamate + NADH + H+ (R00245, EC 1.2.1.88). Catalysed by RHH-type transcriptional regulator, proline utilization regulon repressor / proline dehydrogenase / delta 1-pyrroline-5-carboxylate dehydrogenase: putA.
(S)-1-Pyrroline-5-carboxylate => L-Glutamate. (S)-1-Pyrroline-5-carboxylate + NAD+ + 2 H2O <=> L-Glutamate + NADH + H+ (R00707, EC 1.2.1.88). Catalysed by RHH-type transcriptional regulator, proline utilization regulon repressor / proline dehydrogenase / delta 1-pyrroline-5-carboxylate dehydrogenase: putA.
L-1-Pyrroline-3-hydroxy-5-carboxylate => Hydroxyproline. Hydroxyproline + NAD+ <=> L-1-Pyrroline-3-hydroxy-5-carboxylate + NADH + H+ (R03291, EC 1.5.1.2). Catalysed by pyrroline-5-carboxylate reductase: proC.
L-1-Pyrroline-3-hydroxy-5-carboxylate => Hydroxyproline. Hydroxyproline + NADP+ <=> L-1-Pyrroline-3-hydroxy-5-carboxylate + NADPH + H+ (R03293, EC 1.5.1.2). Catalysed by pyrroline-5-carboxylate reductase: proC.
L-4-Hydroxyglutamate semialdehyde => L-erythro-4-Hydroxyglutamate. L-erythro-4-Hydroxyglutamate + NADH + H+ <=> L-4-Hydroxyglutamate semialdehyde + NAD+ + H2O (R05051, EC 1.2.1.88). Catalysed by RHH-type transcriptional regulator, proline utilization regulon repressor / proline dehydrogenase / delta 1-pyrroline-5-carboxylate dehydrogenase: putA.
L-erythro-4-Hydroxyglutamate => (4R)-4-Hydroxy-2-oxoglutarate. D-Aspartate + (4R)-4-Hydroxy-2-oxoglutarate <=> Oxaloacetate + L-erythro-4-Hydroxyglutamate (R05053, EC 2.6.1.21). Catalysed by D-alanine transaminase: BMA10247_3191.
L-1-Pyrroline-3-hydroxy-5-carboxylate => L-erythro-4-Hydroxyglutamate. L-1-Pyrroline-3-hydroxy-5-carboxylate + NAD+ + 2 H2O <=> L-erythro-4-Hydroxyglutamate + NADH + H+ (R04444, EC 1.2.1.88). Catalysed by RHH-type transcriptional regulator, proline utilization regulon repressor / proline dehydrogenase / delta 1-pyrroline-5-carboxylate dehydrogenase: putA.
L-1-Pyrroline-3-hydroxy-5-carboxylate => L-erythro-4-Hydroxyglutamate. L-1-Pyrroline-3-hydroxy-5-carboxylate + NADP+ + 2 H2O <=> L-erythro-4-Hydroxyglutamate + NADPH + H+ (R04445, EC 1.2.1.88). Catalysed by RHH-type transcriptional regulator, proline utilization regulon repressor / proline dehydrogenase / delta 1-pyrroline-5-carboxylate dehydrogenase: putA.
1-Pyrroline-2-carboxylate => L-Proline. L-Proline + NAD+ <=> 1-Pyrroline-2-carboxylate + NADH + H+ (R01246, EC 1.5.1.1). Catalysed by 1-piperideine-2-carboxylate/1-pyrroline-2-carboxylate reductase [NAD(P)H]: BMA10247_A1031.
1-Pyrroline-2-carboxylate => L-Proline. L-Proline + NADP+ <=> 1-Pyrroline-2-carboxylate + NADPH + H+ (R01249, EC 1.5.1.1). Catalysed by 1-piperideine-2-carboxylate/1-pyrroline-2-carboxylate reductase [NAD(P)H]: BMA10247_A1031.
Peptide => L-Proline. Peptide + H2O <=> L-Proline + Peptide (R00135, EC 3.4.11.5). Catalysed by proline iminopeptidase: pip (BMA10247_A2151).
Carboxynorspermidine => Norspermidine. Carboxynorspermidine <=> Norspermidine + CO2 (R09082, EC 4.1.1.96). Catalysed by carboxynorspermidine decarboxylase: BMA10247_A1615.

The pathway described above: Arginine and proline metabolism - Burkholderia mallei NCTC 10247
KEGG pathway bmn00330
Class: Metabolism > Amino acid metabolism

## Modules complete in this genome
Proline biosynthesis, glutamate => proline (M00015)
Proline degradation, proline => glutamate (M00970)
